Organism: Ceratophyllum demersum
Source: MapMan bin assignment (PLAZA 5.0)

Genes assigned to this bin (2):
- CDE06G2490
- CDE04G1365

MapMan bin: Nucleotide metabolism > pyrimidines > catabolism > dihydropyrimidine dehydrogenase (PYD1)
Identifier: 6.2.4.3
Parent bin: Nucleotide metabolism > pyrimidines > catabolism
